Organism: Marmota marmota marmota. Proteins placed by automatic annotation (unreviewed entries).

Member: prostaglandin-E synthase (EC 5.3.99.3). Genes: PTGES3 (A0A8C5ZJS1)
  prostaglandin H2 = prostaglandin E2 [RHEA:12893]
Member: prostaglandin-endoperoxide synthase (EC 1.14.99.1). Genes: PTGS2 (A0A8C5ZHQ9)
  (9Z,12Z)-octadecadienoate + AH2 + O2 = (13S)-hydroxy-(9Z,11E)-octadecadienoate + A + H2O [RHEA:75451]
  (9Z,12Z)-octadecadienoate + AH2 + O2 = (13R)-hydroxy-(9Z,11E)-octadecadienoate + A + H2O [RHEA:75455]
  (5Z,8Z,11Z,14Z)-eicosatetraenoate + AH2 + 2 O2 = prostaglandin H2 + A + H2O [RHEA:23728]
  (9Z,12Z)-octadecadienoate + AH2 + O2 = (9R)-hydroxy-(10E,12Z)-octadecadienoate + A + H2O [RHEA:75447]
  (9Z,12Z)-octadecadienoate + AH2 + O2 = (9S)-hydroxy-(10E,12Z)-octadecadienoate + A + H2O [RHEA:75459]
  prostaglandin G2 + AH2 = prostaglandin H2 + A + H2O [RHEA:42600]
  (5Z,8Z,11Z,14Z)-eicosatetraenoate + 2 O2 = prostaglandin G2 [RHEA:42596]
  (15S)-hydroperoxy-(5Z,8Z,11Z,13E)-eicosatetraenoate + AH2 = (15S)-hydroxy-(5Z,8Z,11Z,13E)-eicosatetraenoate + A + H2O [RHEA:48856]
  2-(5Z,8Z,11Z,14Z)-eicosatetraenoyl-sn-glycero-3-phosphocholine + AH2 + O2 = 2-[(11R)-hydroxy-(5Z,8Z,12E,14Z)-eicosatetraenoyl]-sn-glycero-3-phosphocholine + A + H2O [RHEA:53676]
  (5Z,8Z,11Z,14Z,17Z)-eicosapentaenoate + AH2 + O2 = (18S)-hydroxy-(5Z,8Z,11Z,14Z,16E)-eicosapentaenoate + A + H2O [RHEA:50200]
  (4Z,7Z,10Z,13Z,16Z,19Z)-docosahexaenoate + AH2 + O2 = 13-hydroxy-(4Z,7Z,10Z,14E,16Z,19Z)-docosahexaenoate + A + H2O [RHEA:48820]
  (9Z,12Z)-octadecadienoate + AH2 + O2 = 13-hydroxy-(9Z,11E)-octadecadienoate + A + H2O [RHEA:50860]
  (5S)-hydroxy-(6E,8Z,11Z,14Z)-eicosatetraenoate + AH2 + O2 = (5S,11R)-dihydroxy-(6E,8Z,12E,14Z)-eicosatetraenoate + A + H2O [RHEA:48804]
  (5Z,8Z,11Z,14Z,17Z)-eicosapentaenoate + AH2 + O2 = (15S)-hydroxy-(5Z,8Z,11Z,13E,17Z)-eicosapentaenoate + A + H2O [RHEA:50196]
  (5Z,8Z,11Z,14Z,17Z)-eicosapentaenoate + AH2 + O2 = (11R)-hydroxy-(5Z,8Z,12E,14Z,17Z)-eicosapentaenoate + A + H2O [RHEA:50848]
  2-(5Z,8Z,11Z,14Z)-eicosatetraenoyl-sn-glycero-3-phosphoethanolamine + 2 O2 = 2-(prostaglandin G2)-sn-glycero-3-phosphoethanolamine [RHEA:54204]
  (5Z,8Z,11Z,14Z)-eicosatetraenoate + O2 = 11R-hydroperoxy-(5Z,8Z,12E,14Z)-eicosatetraenoate [RHEA:42280]
  (9Z,12Z)-octadecadienoate + AH2 + O2 = 9-hydroxy-(10E,12Z)-octadecadienoate + A + H2O [RHEA:50864]
  2-(5Z,8Z,11Z,14Z-eicosatetraenoyl)-glycerol + 2 O2 = 2-glyceryl-prostaglandin G2 [RHEA:45288]
  2-(5Z,8Z,11Z,14Z)-eicosatetraenoyl-sn-glycero-3-phosphocholine + 2 O2 = 2-(prostaglandin G2)-sn-glycero-3-phosphocholine [RHEA:54212]
  (4Z,7Z,10Z,13Z,16Z,19Z)-docosahexaenoate + AH2 + O2 = 17R-hydroxy-(4Z,7Z,10Z,13Z,15E,19Z)-docosahexaenoate + A + H2O [RHEA:48816]
  (5S)-hydroxy-(6E,8Z,11Z,14Z)-eicosatetraenoate + AH2 + O2 = (5S,15S)-dihydroxy-(6E,8Z,11Z,13E)-eicosatetraenoate + A + H2O [RHEA:48808]
  (5Z,8Z,11Z,14Z,17Z)-eicosapentaenoate + AH2 + O2 = (15R)-hydroxy-(5Z,8Z,11Z,13E,17Z)-eicosapentaenoate + A + H2O [RHEA:48840]
  prostaglandin G1 + AH2 = prostaglandin H1 + A + H2O [RHEA:50432]
  2-glyceryl-prostaglandin G2 + AH2 = 2-glyceryl-prostaglandin H2 + A + H2O [RHEA:45292]
  (5S)-hydroxy-(6E,8Z,11Z,14Z)-eicosatetraenoate + AH2 + O2 = (5S,15R)-dihydroxy-(6E,8Z,11Z,13E)-eicosatetraenoate + A + H2O [RHEA:48812]
  (5Z,8Z,11Z,14Z)-eicosatetraenoate + AH2 + O2 = (11R)-hydroxy-(5Z,8Z,12E,14Z)-eicosatetraenoate + A + H2O [RHEA:50852]
  (8Z,11Z,14Z)-eicosatrienoate + 2 O2 = prostaglandin G1 [RHEA:50424]
  2-(5Z,8Z,11Z,14Z)-eicosatetraenoyl-sn-glycero-3-phosphocholine + AH2 + O2 = 2-[(15R)-hydroxy-(5Z,8Z,11Z,13E)-eicosatetraenoyl]-sn-glycero-3-phosphocholine + A + H2O [RHEA:53680]
  (5Z,8Z,11Z,14Z)-eicosatetraenoate + O2 = (15R)-hydroperoxy-(5Z,8Z,11Z,13E)-eicosatetraenoate [RHEA:42284]
  (5Z,8Z,11Z,14Z,17Z)-eicosapentaenoate + 2 O2 = prostaglandin G3 [RHEA:50444]
  (5Z,8Z,11Z,14Z)-eicosatetraenoate + AH2 + O2 = (15R)-hydroxy-(5Z,8Z,11Z,13E)-eicosatetraenoate + A + H2O [RHEA:50856]
  2-(prostaglandin G2)-sn-glycero-3-phosphoethanolamine + AH2 = 2-(prostaglandin H2)-sn-glycero-3-phosphoethanolamine + A + H2O [RHEA:54208]
  2-(prostaglandin G2)-sn-glycero-3-phosphocholine + AH2 = 2-(prostaglandin H2)-sn-glycero-3-phosphocholine + A + H2O [RHEA:54216]
  prostaglandin G3 + AH2 = prostaglandin H3 + A + H2O [RHEA:50448]
  2-(5Z,8Z,11Z,14Z)-eicosatetraenoyl-sn-glycero-3-phosphocholine + AH2 + O2 = 2-[(15S)-hydroxy-(5Z,8Z,11Z,13E)-eicosatetraenoyl]-sn-glycero-3-phosphocholine + A + H2O [RHEA:53684]
  (5Z,8Z,11Z,14Z,17Z)-eicosapentaenoate + AH2 + O2 = (18R)-hydroxy-(5Z,8Z,11Z,14Z,16E)-eicosapentaenoate + A + H2O [RHEA:48836]
  (7Z,10Z,13Z,16Z,19Z)-docosapentaenoate + AH2 + O2 = 13R-hydroxy-(7Z,10Z,14E,16Z,19Z)-docosapentaenoate + A + H2O [RHEA:48852]
Member: prostaglandin-endoperoxide synthase (EC 1.14.99.1). Genes: PTGS1 (A0A8C5ZXK2)
  (9Z,12Z)-octadecadienoate + AH2 + O2 = (13S)-hydroxy-(9Z,11E)-octadecadienoate + A + H2O [RHEA:75451]
  (9Z,12Z)-octadecadienoate + AH2 + O2 = (13R)-hydroxy-(9Z,11E)-octadecadienoate + A + H2O [RHEA:75455]
  (5Z,8Z,11Z,14Z)-eicosatetraenoate + AH2 + 2 O2 = prostaglandin H2 + A + H2O [RHEA:23728]
  (9Z,12Z)-octadecadienoate + AH2 + O2 = (9S)-hydroxy-(10E,12Z)-octadecadienoate + A + H2O [RHEA:75459]
  (9Z,12Z)-octadecadienoate + AH2 + O2 = (9R)-hydroxy-(10E,12Z)-octadecadienoate + A + H2O [RHEA:75447]
  (5Z,8Z,11Z,14Z)-eicosatetraenoate + 2 O2 = prostaglandin G2 [RHEA:42596]
  prostaglandin G2 + AH2 = prostaglandin H2 + A + H2O [RHEA:42600]

Pathway: prostaglandin biosynthesis (lipid metabolism) in Marmota marmota marmota.
